Tetrahydrofolate interconversion in Paenibacillus sabinae T27

Class: One-carbon metabolism. Proteins placed by automatic annotation (unreviewed entries).

Member: glycine hydroxymethyltransferase (EC 2.1.2.1). Genes: glyA (PSAB_22540, X4ZSH0)
  (6R)-5,10-methylene-5,6,7,8-tetrahydrofolate + glycine + H2O = (6S)-5,6,7,8-tetrahydrofolate + L-serine [RHEA:15481]
Member: formate--tetrahydrofolate ligase (EC 6.3.4.3). Genes: fhs (PSAB_22715, X4ZSK1)
  (6S)-5,6,7,8-tetrahydrofolate + formate + ATP = (6R)-10-formyltetrahydrofolate + ADP + phosphate [RHEA:20221]
Member: methylenetetrahydrofolate dehydrogenase (NADP(+)) (EC 1.5.1.5); methenyltetrahydrofolate cyclohydrolase (EC 3.5.4.9). Genes: folD (PSAB_16630, X4ZNS1)
  (6R)-5,10-methylene-5,6,7,8-tetrahydrofolate + NADP(+) = (6R)-5,10-methenyltetrahydrofolate + NADPH [RHEA:22812]
  (6R)-5,10-methenyltetrahydrofolate + H2O = (6R)-10-formyltetrahydrofolate + H(+) [RHEA:23700]
Other members. Genes: PSAB_11080 (X4ZZS8)
